Methylglyoxal degradation in Mesorhizobium muleiense

Class: Secondary metabolite metabolism. Proteins placed by automatic annotation (unreviewed entries).

Sub-pathway: (R)-lactate from methylglyoxal
Step 2 of 2: hydroxyacylglutathione hydrolase (EC 3.1.2.6). Genes: gloB (SAMN05428953_10553, A0A1G8RY34)
  an S-(2-hydroxyacyl)glutathione + H2O = a 2-hydroxy carboxylate + glutathione + H(+) [RHEA:21864]

Not placed at a step:
Other members. Genes: SAMN05428953_102374 (A0A1G8LW77)
